Organism: Mus musculus (translated from human by orthology)
Evidence: text mining, prediction, high-throughput screens or automatic expansion of pathway diagrams; not curated as such by hand

Text-mined or predicted regulation:
Transcription factors without a cited paper, each regulates transcription of [this gene product]: Egr1 [PAZAR, DoRothEA confidence D]

Target: Or13c25
Identifier: Q8VGA0